Threonine and Lysine Metabolism in Sulfurospirillum barnesii SES 3
Subsystem of EMBL GEMs Sulfurospirillum barnesii SES 3, a genome-scale metabolic model of Sulfurospirillum barnesii SES 3. It holds 13 reactions and 14 genes.
The model file names no subsystems; reactions are grouped by the subsystem or pathway that their identifiers have in BiGG, VMH, KEGG or MetaCyc, so a group may be only a fragment of its pathway.

1. Aspartate kinase, EC 2.7.2.4
   L-Aspartate + ATP <-> 4-Phospho-L-aspartate + ADP  (cytosol)
   Genes: WP_014769605.1

2. Aspartate-semialdehyde dehydrogenase, EC 1.2.1.11
   L-Aspartate 4-semialdehyde + NADP+ + Phosphate <-> 4-Phospho-L-aspartate + H+ + NADPH  (cytosol)
   Genes: WP_014768545.1

3. L-allo-threonine dehydrogenase, EC 1.1.1.381
   L-Allo-threonine + NADP+ <-> L-2-Amino-3-oxobutanoate + H+ + NADPH  (cytosol)
   Genes: WP_014768569.1

4. Homoserine dehydrogenase (NADPH), EC 1.1.1.3
   L-Homoserine + NADP+ <-> L-Aspartate 4-semialdehyde + H+ + NADPH  (cytosol)
   Genes: WP_014768398.1

5. Dihydrodipicolinate synthase
   L-Aspartate 4-semialdehyde + Pyruvate -> 2,3-Dihydrodipicolinate + H+ + 2 H2O  (cytosol)
   Genes: WP_014769379.1

6. Dihydrodipicolinate reductase (NADPH), EC 1.3.1.26
   2,3-Dihydrodipicolinate + H+ + NADPH -> NADP+ + 2,3,4,5-Tetrahydrodipicolinate  (cytosol)
   Genes: WP_014768402.1

7. Tetrahydrodipicolinate succinylase, EC 2.3.1.117
   H2O + Succinyl-CoA + 2,3,4,5-Tetrahydrodipicolinate -> CoA + N-Succinyl-2-L-amino-6-oxoheptanedioate  (cytosol)
   Genes: WP_014769941.1

8. Succinyldiaminopimelate transaminase, EC 2.6.1.17
   2-Oxoglutarate + N-Succinyl-LL-2,6-diaminoheptanedioate <-> L-Glutamate + N-Succinyl-2-L-amino-6-oxoheptanedioate  (cytosol)
   Genes: WP_014768735.1 or WP_014769112.1

9. Homoserine kinase, EC 2.7.1.39
   ATP + L-Homoserine -> ADP + H+ + O-Phospho-L-homoserine  (cytosol)
   Genes: WP_014768473.1

10. Threonine synthase, EC 4.2.3.1
   H2O + O-Phospho-L-homoserine -> Phosphate + L-Threonine  (cytosol)
   Genes: WP_041671824.1

11. Succinyl-diaminopimelate desuccinylase, EC 3.5.1.18
   H2O + N-Succinyl-LL-2,6-diaminoheptanedioate -> LL-2,6-Diaminoheptanedioate + Succinate  (cytosol)
   Genes: WP_014768739.1

12. Diaminopimelate epimerase, EC 5.1.1.7
   LL-2,6-Diaminoheptanedioate <-> Meso-2,6-Diaminoheptanedioate  (cytosol)
   Genes: WP_041671734.1

13. Diaminopimelate decarboxylase, EC 4.1.1.20
   Meso-2,6-Diaminoheptanedioate + H+ -> CO2 + L-Lysine  (cytosol)
   Genes: WP_014768443.1

Genes: WP_014768545.1, WP_014769605.1, WP_014768569.1, WP_014768443.1, WP_041671734.1, WP_014768402.1, WP_014769379.1, WP_014768398.1, WP_014768473.1, WP_014768739.1, WP_014768735.1, WP_014769112.1, WP_014769941.1, WP_041671824.1